Organism: Tripterygium wilfordii
Source: MapMan bin assignment (PLAZA 5.0)

Genes assigned to this bin (3):
- TWI31G1312
- TWI75G1558
- TWI79G1565

MapMan bin: Cellular respiration > oxidative phosphorylation > ATP synthase complex > peripheral MF1 subcomplex > subunit beta
Identifier: 2.4.6.2.2
Parent bin: Cellular respiration > oxidative phosphorylation > ATP synthase complex > peripheral MF1 subcomplex
